Organism: Zea mays
Source: MapMan bin assignment (MapMan store resource 537)

Genes assigned to this bin (3):
- LOC100284316 (uncharacterized LOC100284316)
- LOC100285722 (uncharacterized LOC100285722)
- LOC103633373 (small nuclear ribonucleoprotein Sm D3-like)

MapMan bin: RNA processing > pre-RNA splicing > U2-type-intron-specific major spliceosome > U1/U2/U4/U5-associated Sm accessory ribonucleoprotein complex > component Sm-D3
Identifier: 16.1.1.6.4
Parent bin: RNA processing > pre-RNA splicing > U2-type-intron-specific major spliceosome > U1/U2/U4/U5-associated Sm accessory ribonucleoprotein complex
